Organism: Aspergillus steynii IBT 23096. Proteins placed by automatic annotation (unreviewed entries).

Sub-pathway: L-glutamate from L-proline
Step 2 of 2: L-glutamate gamma-semialdehyde dehydrogenase (EC 1.2.1.88). Genes: P170DRAFT_361530 (A0A2I2G6H3), P170DRAFT_455086 (A0A2I2GCK3), P170DRAFT_452768 (A0A2I2GR47), P170DRAFT_453020 (A0A2I2GS88)
  L-glutamate 5-semialdehyde + NAD(+) + H2O = L-glutamate + NADH + 2 H(+) [RHEA:30235]

Pathway: L-proline degradation into L-glutamate (amino-acid degradation) in Aspergillus steynii IBT 23096.
